Disease: Diamond-Blackfan anemia 5
Species: Mus musculus
Database: Rat Genome Database disease ontology annotations
Description: A Diamond-Blackfan anemia that has material basis in heterozygous mutation in the RPL35A gene on chromosome 3q29.
Identifier: DOID:0111883
Synonyms: DBA5; RPL35A-RELATED CONDITION; RPL35A-related Diamond-Blackfan anemia
Parent terms: is a autosomal dominant disease; is a Diamond-Blackfan anemia
Evidence codes: ISO sequence orthology

Genes annotated directly (1):
- Rpl35a (ribosomal protein L35A): ISO from CTD; ISO from OMIM; ISO PMID:18535205; 1 more
